Ubiquinone biosynthesis in Tepidanaerobacter acetatoxydans Re1

Class: Cofactor biosynthesis. Proteins placed by automatic annotation (unreviewed entries).

Other members. Genes: TEPIRE1_1809 (F4LWU3)
